Organism: Ophiocordyceps camponoti-floridani. Proteins placed by automatic annotation (unreviewed entries).

Other members. Genes: GQ602_002312 (A0A8H4QA69)

Pathway: N-glycan degradation (glycan metabolism) in Ophiocordyceps camponoti-floridani.
